Transport, extracellular in Photobacterium jeanii R 40508
Subsystem of EMBL GEMs Photobacterium jeanii R 40508, a genome-scale metabolic model of Photobacterium jeanii R 40508. It holds 43 reactions and 45 genes.
The model file names no subsystems; reactions are grouped by the subsystem or pathway that their identifiers have in BiGG, VMH, KEGG or MetaCyc, so a group may be only a fragment of its pathway.

1. Acetaldehyde reversible transport (ACALDt)
   Acetaldehyde [extracellular space] ⇌ Acetaldehyde [cytosol]
   Genes: none (spontaneous)

2. Adenine transport in via proton symport (ADEt2)
   Adenine [extracellular space] + H+ [extracellular space] → Adenine [cytosol] + H+ [cytosol]
   Genes: WP_068330488.1

3. L alanine reversible transport via proton symport (ALAt2r)
   L-Alanine [extracellular space] + H+ [extracellular space] ⇌ L-Alanine [cytosol] + H+ [cytosol]
   Genes: WP_068327032.1 or WP_068330977.1 or WP_068332923.1

4. Alanine-Sodium symporter (ALAt4)
   L-Alanine [extracellular space] + Sodium [extracellular space] → L-Alanine [cytosol] + Sodium [cytosol]
   Genes: WP_068328076.1

5. L-asparate transport via proton symport (3 H) (ASPt2_3)
   L-Aspartate [extracellular space] + 3 H+ [extracellular space] → L-Aspartate [cytosol] + 3 H+ [cytosol]
   Genes: WP_068328877.1 or WP_068334802.1

6. Choline transport via proton symport (CHLt2)
   Choline [extracellular space] + H+ [extracellular space] ⇌ Choline [cytosol] + H+ [cytosol]
   Genes: WP_068335954.1 or WP_068337062.1

7. CO2 transporter via diffusion (CO2t)
   CO2 [extracellular space] ⇌ CO2 [cytosol]
   Genes: none (spontaneous)

8. Deoxyadenosine transport in via proton symport (DADNt2)
   Deoxyadenosine [extracellular space] + H+ [extracellular space] → Deoxyadenosine [cytosol] + H+ [cytosol]
   Genes: WP_068331063.1

9. Deoxycytidine transport in via proton symport (DCYTt2)
   Deoxycytidine [extracellular space] + H+ [extracellular space] → Deoxycytidine [cytosol] + H+ [cytosol]
   Genes: WP_068331063.1

10. D lactate transport via proton symport (D_LACt2)
   H+ [extracellular space] + D-Lactate [extracellular space] ⇌ H+ [cytosol] + D-Lactate [cytosol]
   Genes: WP_068328273.1 or WP_068328360.1 or WP_068334817.1

11. Deoxyuridine transport in via proton symport (DURIt2)
   Deoxyuridine [extracellular space] + H+ [extracellular space] → Deoxyuridine [cytosol] + H+ [cytosol]
   Genes: WP_068331063.1

12. Formate transport via diffusion (FORt)
   Formate [extracellular space] ⇌ Formate [cytosol]
   Genes: WP_068329777.1

13. Fumarate transport via proton symport (3 H) (FUMt2_3)
   Fumarate [extracellular space] + 3 H+ [extracellular space] → Fumarate [cytosol] + 3 H+ [cytosol]
   Genes: WP_068328877.1 or WP_068332354.1 or WP_068334802.1

14. Glyceraldehyde facilitated diffusion (GLYALDt)
   D-Glyceraldehyde [extracellular space] ⇌ D-Glyceraldehyde [cytosol]
   Genes: WP_068330537.1

15. Glycolate transport via proton symport, reversible (GLYCLTt2r)
   Glycolate [extracellular space] + H+ [extracellular space] ⇌ Glycolate [cytosol] + H+ [cytosol]
   Genes: WP_068328360.1 or WP_068334817.1

16. Glycerol transport via channel (GLYCt)
   Glycerol [cytosol] ⇌ Glycerol [extracellular space]
   Genes: WP_068330537.1

17. Glycine reversible transport via proton symport (GLYt2r)
   Glycine [extracellular space] + H+ [extracellular space] ⇌ Glycine [cytosol] + H+ [cytosol]
   Genes: WP_068330977.1

18. Guanine reversible transport via proton symport (GUAt2r)
   Guanine [extracellular space] + H+ [extracellular space] → Guanine [cytosol] + H+ [cytosol]
   Genes: WP_068330488.1

19. H2O transport via diffusion (H2Ot)
   H2O [extracellular space] ⇌ H2O [cytosol]
   Genes: WP_068332332.1 (can also be spontaneous)

20. H2St
   Hydrogen sulfide [extracellular space] ⇌ Hydrogen sulfide [cytosol]
   Genes: none (spontaneous)

21. Indole transport via proton symport, reversible (INDOLEt2r)
   H+ [extracellular space] + Indole [extracellular space] ⇌ H+ [cytosol] + Indole [cytosol]
   Genes: WP_068331369.1

22. Potassium reversible transport  via proton symport (Kt2r)
   H+ [extracellular space] + Potassium [extracellular space] → H+ [cytosol] + Potassium [cytosol]
   Genes: WP_068329327.1 or WP_068333348.1 or WP_068334059.1 or WP_068334232.1 or WP_068335529.1 or WP_068336564.1 or (WP_068336562.1 and WP_068336564.1)

23. L lactate reversible transport via proton symport (L_LACt2r)
   H+ [extracellular space] + L-Lactate [extracellular space] ⇌ H+ [cytosol] + L-Lactate [cytosol]
   Genes: WP_068328360.1 or WP_068334817.1

24. Malate transport via proton symport (3 H) (MALt2_3)
   3 H+ [extracellular space] + L-Malate [extracellular space] → 3 H+ [cytosol] + L-Malate [cytosol]
   Genes: WP_068328877.1 or WP_068334802.1

25. Maltopentaose transport via ABC system (MALTPTabc)
   ATP [cytosol] + H2O [cytosol] + Maltopentaose [extracellular space] → ADP [cytosol] + H+ [cytosol] + Maltopentaose [cytosol] + Phosphate [cytosol]
   Genes: WP_068335309.1 and WP_068335320.1 and WP_068335321.1 and WP_068335322.1 and WP_068335325.1

26. Maltotetraose transport via ABC system (MALTTTRabc), EC 3.6.3
   ATP [cytosol] + H2O [cytosol] + Maltotetraose [extracellular space] → ADP [cytosol] + H+ [cytosol] + Maltotetraose [cytosol] + Phosphate [cytosol]
   Genes: WP_068335309.1 and WP_068335320.1 and WP_068335321.1 and WP_068335322.1 and WP_068335325.1

27. Melibiose transport in via symport (MELIBt2)
   H+ [extracellular space] + Melibiose [extracellular space] → H+ [cytosol] + Melibiose [cytosol]
   Genes: WP_068333121.1

28. Sodium proton antiporter  HNA is 11 (NAt3_1)
   Sodium [cytosol] + H+ [extracellular space] → H+ [cytosol] + Sodium [extracellular space]
   Genes: WP_068329936.1 or WP_084406646.1

29. Sodium proton antiporter (H:NA is 1.5) (NAt3_15)
   2 Sodium [cytosol] + 3 H+ [extracellular space] → 3 H+ [cytosol] + 2 Sodium [extracellular space]
   Genes: WP_068331911.1 or WP_068332006.1

30. Ammonia reversible transport (NH4t)
   Ammonium [extracellular space] ⇌ Ammonium [cytosol]
   Genes: WP_068330862.1 (can also be spontaneous)

31. NMN permease (NMNP)
   NMN [extracellular space] → NMN [cytosol]
   Genes: WP_068328238.1

32. O2 transport  diffusion (O2t)
   O2 [extracellular space] ⇌ O2 [cytosol]
   Genes: none (spontaneous)

33. Phosphate reversible transport via symport (PIt2r)
   H+ [extracellular space] + Phosphate [extracellular space] ⇌ H+ [cytosol] + Phosphate [cytosol]
   Genes: WP_068326509.1 or WP_068330754.1 or WP_068332158.1

34. Pantothenate sodium symporter (PNTOt4)
   Sodium [extracellular space] + (R)-Pantothenate [extracellular space] ⇌ Sodium [cytosol] + (R)-Pantothenate [cytosol]
   Genes: WP_068330679.1

35. L proline reversible transport via proton symport (PROt2r)
   H+ [extracellular space] + L-Proline [extracellular space] ⇌ H+ [cytosol] + L-Proline [cytosol]
   Genes: WP_068334714.1

36. Na+/Proline-L symporter (PROt4)
   Sodium [extracellular space] + L-Proline [extracellular space] → Sodium [cytosol] + L-Proline [cytosol]
   Genes: WP_068334714.1

37. L-serine via sodium symport (SERt4)
   Sodium [extracellular space] + L-Serine [extracellular space] → Sodium [cytosol] + L-Serine [cytosol]
   Genes: WP_068335542.1

38. Succintate transport via proton symport (3 H) (SUCCt2_3)
   3 H+ [extracellular space] + Succinate [extracellular space] → 3 H+ [cytosol] + Succinate [cytosol]
   Genes: WP_068328877.1 or WP_068334802.1

39. Succinate transport via proton symport (SUCCt2r)
   H+ [extracellular space] + Succinate [extracellular space] ⇌ H+ [cytosol] + Succinate [cytosol]
   Genes: WP_068330987.1

40. L-threonine  via sodium symport (THRt4)
   Sodium [extracellular space] + L-Threonine [extracellular space] → Sodium [cytosol] + L-Threonine [cytosol]
   Genes: WP_068335542.1

41. Uracil transport via facilated diffusion (URAt)
   Uracil [extracellular space] ⇌ Uracil [cytosol]
   Genes: WP_068330060.1

42. Urea transport via facilitate diffusion (UREAt)
   Urea [extracellular space] ⇌ Urea [cytosol]
   Genes: WP_068330537.1

43. Uridine transport in via proton symport (URIt2)
   H+ [extracellular space] + Uridine [extracellular space] → H+ [cytosol] + Uridine [cytosol]
   Genes: WP_068331063.1